Pathway: Retinol metabolism - Neogale vison (American mink)
KEGG pathway nvs00830
Organism: Neogale vison (American mink) (Eukaryotes > Animals > Mammals > Carnivora)
Derived from the reference map by orthology, which does not show that the pathway is active here.
Class: Metabolism > Metabolism of cofactors and vitamins

Reactions:
  beta-Carotene => Retinal. beta-Carotene + Oxygen <=> 2 Retinal (R00032, EC 1.13.11.63). Catalysed by beta-carotene 15,15'-dioxygenase: BCO1 (122911205).
  Retinal => Retinoate. Retinal + NAD+ + H2O <=> Retinoate + NADH + H+ (R02123, EC 1.2.1.36). Catalysed by retinal dehydrogenase: ALDH1A3 (122893390), ALDH1A2 (122893766), ALDH1A1 (122917692).
  Retinoate => all-trans-Retinoyl-beta-glucuronide. Retinoate + UDP-glucuronate <=> all-trans-Retinoyl-beta-glucuronide + UDP (R02902, EC 2.4.1.17). Catalysed by glucuronosyltransferase: 122890525, 122890535, 122890541, 122902436, 122919217.
  Retinoate => all-trans-18-Hydroxyretinoic acid. Retinoate + [Reduced NADPH---hemoprotein reductase] + Oxygen <=> all-trans-18-Hydroxyretinoic acid + [Oxidized NADPH---hemoprotein reductase] + H2O (R08390, EC 1.14.14.1, 1.14.14.-). Catalysed by cytochrome P450 family 1 subfamily A1: 122893452; cytochrome P450 family 2 subfamily A: 122913922, 122913923; cytochrome P450 family 2 subfamily B: 122912057, 122912058; cytochrome P450 family 2 subfamily C: 122898982, 122898983; cytochrome P450 family 3 subfamily A: 122895350, 122895351, 122895359, 122895360; long-chain fatty acid omega-monooxygenase: 122899935, 122899936, 122899939; cytochrome P450 family 26 subfamily A: 122898977; cytochrome P450 family 26 subfamily B: 122914979; cytochrome P450 family 26 subfamily C: 122898976.
  Retinoate => all-trans-5,6-Epoxyretinoic acid. Retinoate + NADPH + H+ + Oxygen <=> all-trans-5,6-Epoxyretinoic acid + NADP+ + H2O (R08391, EC 1.14.14.1). Catalysed by cytochrome P450 family 2 subfamily A: 122913922, 122913923; cytochrome P450 family 2 subfamily B: 122912057, 122912058; cytochrome P450 family 2 subfamily S1: 122912060; cytochrome P450 family 3 subfamily A: 122895350, 122895351, 122895359, 122895360.
  Retinoate => all-trans-4-Hydroxyretinoic acid. Retinoate + [Reduced NADPH---hemoprotein reductase] + Oxygen <=> all-trans-4-Hydroxyretinoic acid + [Oxidized NADPH---hemoprotein reductase] + H2O (R08392, EC 1.14.14.1, 1.14.14.-). Catalysed by cytochrome P450 family 1 subfamily A1: 122893452; cytochrome P450 family 1 subfamily A2: 122893016; cytochrome P450 family 2 subfamily A: 122913922, 122913923; cytochrome P450 family 2 subfamily B: 122912057, 122912058; cytochrome P450 family 2 subfamily C: 122898982, 122898983; cytochrome P450 family 2 subfamily S1: 122912060; cytochrome P450 family 2 subfamily W1: 122895808; cytochrome P450 family 3 subfamily A: 122895350, 122895351, 122895359, 122895360; cytochrome P450 family 26 subfamily A: 122898977; cytochrome P450 family 26 subfamily B: 122914979; cytochrome P450 family 26 subfamily C: 122898976.
  Retinal => Retinoate. Retinal + Oxygen + H2O <=> Retinoate + Hydrogen peroxide (R02125, EC 1.2.3.1). Catalysed by aldehyde oxidase: 122902176, AOX1 (122903470), 122903471.
  11-cis-Retinal <=> 11-cis-Retinol. 11-cis-Retinol + NAD+ <=> 11-cis-Retinal + NADH + H+ (R03048, EC 1.1.1.315, 1.1.1.-). Catalysed by 11-cis-retinol dehydrogenase / 3alpha-hydroxysteroid dehydrogenase: RDH5 (122891622); retinol dehydrogenase 10: RDH10 (122904518).
  11-cis-Retinol => 11-cis-Retinyl palmitate. Palmitoyl-CoA + 11-cis-Retinol <=> CoA + 11-cis-Retinyl palmitate (R08381, EC 2.3.1.76). Catalysed by diacylglycerol O-acyltransferase 1: DGAT1 (122904224).
  11-cis-Retinal <=> 11-cis-Retinol. 11-cis-Retinol + NADP+ <=> 11-cis-Retinal + NADPH + H+ (R08380, EC 1.1.1.-). Catalysed by retinol dehydrogenase 10: RDH10; retinol dehydrogenase 11: RDH11 (122893346).
  9-cis-Retinol <=> 9-cis-Retinal. 9-cis-Retinol + NAD+ <=> 9-cis-Retinal + NADH + H+ (R08382, EC 1.1.1.315). Catalysed by 11-cis-retinol dehydrogenase / 3alpha-hydroxysteroid dehydrogenase: RDH5.
  9-cis-Retinal => 9-cis-Retinoic acid. 9-cis-Retinal + Oxygen + H2O <=> 9-cis-Retinoic acid + Hydrogen peroxide (R08384, EC 1.2.3.1). Catalysed by aldehyde oxidase: 122902176, AOX1, 122903471.
  9-cis-Retinal => 9-cis-Retinoic acid. 9-cis-Retinal + NAD+ + H2O <=> 9-cis-Retinoic acid + NADH + H+ (R08385, EC 1.2.1.36). Catalysed by retinal dehydrogenase: ALDH1A3, ALDH1A2, ALDH1A1.
  9-cis-Retinol <=> 9-cis-Retinal. 9-cis-Retinol + NADP+ <=> 9-cis-Retinal + NADPH + H+ (R08383, EC 1.1.1.-). Catalysed by dehydrogenase/reductase SDR family member 4: DHRS4 (122894208); retinol dehydrogenase 11: RDH11; retinol dehydrogenase 12: RDH12 (122892922).
  Retinol <=> Retinal. Retinol + NAD+ <=> Retinal + NADH + H+ (R02124, EC 1.1.1.1, 1.1.1.105). Catalysed by S-(hydroxymethyl)glutathione dehydrogenase / alcohol dehydrogenase: 122889357; retinol dehydrogenase / 3alpha-hydroxysteroid dehydrogenase: DHRS9 (122902566); retinol dehydrogenase 16: RDH16 (122891183); 17beta-estradiol 17-dehydrogenase / all-trans-retinol dehydrogenase (NAD+) / 3alpha(17beta)-hydroxysteroid dehydrogenase (NAD+): HSD17B6 (122892252); alcohol dehydrogenase 1/7: 122890452; alcohol dehydrogenase 6: 122890457; alcohol dehydrogenase 4: ADH4 (122889356); all-trans-retinol dehydrogenase (NAD+): SDR16C5 (122904582); dehydrogenase/reductase SDR family member 7C: DHRS7C (122907786).
  Retinol => Retinyl ester. Acyl-CoA + Retinol <=> CoA + Retinyl ester (R02366, EC 2.3.1.76). Catalysed by diacylglycerol O-acyltransferase 1: DGAT1; diacylglycerol O-acyltransferase 2-like protein 4: AWAT2 (122896838).
  Retinyl ester => Retinol. Retinyl palmitate + H2O <=> Retinol + Hexadecanoic acid (R02368, EC 3.1.1.-). Catalysed by patatin-like phospholipase domain-containing protein 4: PNPLA4 (122897367).
  Retinol <=> Retinyl palmitate. Palmitoyl-CoA + Retinol <=> CoA + Retinyl palmitate (R02367, EC 2.3.1.76). Catalysed by diacylglycerol O-acyltransferase 1: DGAT1; diacylglycerol O-acyltransferase 2-like protein 4: AWAT2.
  Retinol => all-trans-13,14-Dihydroretinol. all-trans-13,14-Dihydroretinol + Acceptor <=> Retinol + Reduced acceptor (R07163, EC 1.3.99.23). Catalysed by all-trans-retinol 13,14-reductase: RETSAT (122915044).
  Retinol <=> Retinal. Retinol + NADP+ <=> Retinal + NADPH + H+ (R08379, EC 1.1.1.300, 1.1.1.-). Catalysed by short-chain dehydrogenase/reductase 3: DHRS3 (122899471); dehydrogenase/reductase SDR family member 4: DHRS4; retinol dehydrogenase 8: RDH8 (122910772); retinol dehydrogenase 10: RDH10; retinol dehydrogenase 11: RDH11; retinol dehydrogenase 12: RDH12; retinol dehydrogenase 13: RDH13 (122912188).
  Retinyl ester => 11-cis-Retinol. Retinyl ester + H2O <=> 11-cis-Retinol + Fatty acid (R08388, EC 3.1.1.64). Catalysed by retinoid isomerohydrolase / lutein isomerase: RPE65 (122900077).
  Retinol => all-trans-3,4-Didehydroretinol. Retinol + 2 Reduced adrenal ferredoxin + 2 H+ + Oxygen <=> all-trans-3,4-Didehydroretinol + 2 Oxidized adrenal ferredoxin + 2 H2O (R11952, EC 1.14.19.53). Catalysed by all-trans-retinol 3,4-desaturase: 122902755.
